Protein glycosylation in Exserohilum turcica Et28A

Class: Protein modification. Proteins placed by automatic annotation (unreviewed entries).

Member: UDP-N-acetylglucosamine--dolichyl-phosphate N-acetylglucosaminephosphotransferase (EC 2.7.8.15). Genes: SETTUDRAFT_118736 (R0IEY4)
  a di-trans,poly-cis-dolichyl phosphate + UDP-N-acetyl-alpha-D-glucosamine = an N-acetyl-alpha-D-glucosaminyl-diphospho-di-trans,poly-cis-dolichol + UMP [RHEA:13289]
Member: dolichyl-phosphate-mannose--protein mannosyltransferase (EC 2.4.1.109). Genes: SETTUDRAFT_106701 (R0KLP2)
  a di-trans,poly-cis-dolichyl beta-D-mannosyl phosphate + L-seryl-[protein] = 3-O-(alpha-D-mannosyl)-L-seryl-[protein] + a di-trans,poly-cis-dolichyl phosphate + H(+) [RHEA:17377]
  a di-trans,poly-cis-dolichyl beta-D-mannosyl phosphate + L-threonyl-[protein] = 3-O-(alpha-D-mannosyl)-L-threonyl-[protein] + a di-trans,poly-cis-dolichyl phosphate + H(+) [RHEA:53396]
Member: dolichyl-phosphate beta-D-mannosyltransferase (EC 2.4.1.83). Genes: SETTUDRAFT_120673 (R0K1S7)
  a di-trans,poly-cis-dolichyl phosphate + GDP-alpha-D-mannose = a di-trans,poly-cis-dolichyl beta-D-mannosyl phosphate + GDP [RHEA:21184]
Member: dolichyl-diphosphooligosaccharide--protein glycotransferase (EC 2.4.99.18). Genes: SETTUDRAFT_168036 (R0KHT3)
  a di-trans,poly-cis-dolichyl diphosphooligosaccharide + L-asparaginyl-[protein] = N(4)-(oligosaccharide-(1->4)-N-acetyl-beta-D-glucosaminyl-(1->4)-N-acetyl-beta-D-glucosaminyl)-L-asparaginyl-[protein] + a di-trans,poly-cis-dolichyl diphosphate + H(+) [RHEA:22980]
Member: GDP-Man:Man1GlcNAc2-PP-dolichol alpha-1,3-mannosyltransferase (EC 2.4.1.132); GDP-Man:Man2GlcNAc2-PP-dolichol alpha-1,6-mannosyltransferase (EC 2.4.1.257). Genes: SETTUDRAFT_135640 (R0K1P6)
  a beta-D-Man-(1->4)-beta-D-GlcNAc-(1->4)-alpha-D-GlcNAc-diphospho-di-trans,poly-cis-dolichol + GDP-alpha-D-mannose = an alpha-D-Man-(1->3)-beta-D-Man-(1->4)-beta-D-GlcNAc-(1->4)-alpha-D-GlcNAc-diphospho-di-trans,poly-cis-dolichol + GDP + H(+) [RHEA:29515]
  an alpha-D-Man-(1->3)-beta-D-Man-(1->4)-beta-D-GlcNAc-(1->4)-alpha-D-GlcNAc-diphospho-di-trans,poly-cis-dolichol + GDP-alpha-D-mannose = an alpha-D-Man-(1->3)-[alpha-D-Man-(1->6)]-beta-D-Man-(1->4)-beta-D-GlcNAc-(1->4)-alpha-D-GlcNAc-diphospho-di-trans,poly-cis-dolichol + GDP + H(+) [RHEA:29519]
Member: dolichyl-P-Man:Man5GlcNAc2-PP-dolichol alpha-1,3-mannosyltransferase (EC 2.4.1.258). Genes: SETTUDRAFT_109449 (R0IS40)
  an alpha-D-Man-(1->2)-alpha-D-Man-(1->2)-alpha-D-Man-(1->3)-[alpha-D-Man-(1->6)]-beta-D-Man-(1->4)-beta-D-GlcNAc-(1->4)-alpha-D-GlcNAc-diphospho-di-trans,poly-cis-dolichol + a di-trans,poly-cis-dolichyl beta-D-mannosyl phosphate = an alpha-D-Man-(1->2)-alpha-D-Man-(1->2)-alpha-D-Man-(1->3)-[alpha-D-Man-(1->3)-alpha-D-Man-(1->6)]-beta-D-Man-(1->4)-beta-D-GlcNAc-(1->4)-alpha-D-GlcNAc-diphospho-di-trans,poly-cis-dolichol + a di-trans,poly-cis-dolichyl phosphate + H(+) [RHEA:29527]
Member: dolichyl-P-Man:Man7GlcNAc2-PP-dolichol alpha-1,6-mannosyltransferase (EC 2.4.1.260). Genes: SETTUDRAFT_106341 (R0IW34)
  an alpha-D-Man-(1->2)-alpha-D-Man-(1->2)-alpha-D-Man-(1->3)-[alpha-D-Man-(1->2)-alpha-D-Man-(1->3)-alpha-D-Man-(1->6)]-beta-D-Man-(1->4)-beta-D-GlcNAc-(1->4)-alpha-D-GlcNAc-diphospho-di-trans,poly-cis-dolichol + a di-trans,poly-cis-dolichyl beta-D-mannosyl phosphate = an alpha-D-Man-(1->2)-alpha-D-Man-(1->2)-alpha-D-Man-(1->3)-[alpha-D-Man-(1->2)-alpha-D-Man-(1->3)-[alpha-D-Man-(1->6)]-alpha-D-Man-(1->6)]-beta-D-Man-(1->4)-beta-D-GlcNAc-(1->4)-alpha-D-GlcNAc-diphospho-di-trans,poly-cis-dolichol + a di-trans,poly-cis-dolichyl phosphate + H(+) [RHEA:29535]
Member: dolichyl-P-Glc:Glc2Man9GlcNAc2-PP-dolichol alpha-1,2-glucosyltransferase (EC 2.4.1.256). Genes: SETTUDRAFT_184956 (R0ILV6)
  an alpha-D-Glc-(1->3)-alpha-D-Glc-(1->3)-alpha-D-Man-(1->2)-alpha-D-Man-(1->2)-alpha-D-Man-(1->3)-[alpha-D-Man-(1->2)-alpha-D-Man-(1->3)-[alpha-D-Man-(1->2)-alpha-D-Man-(1->6)]-alpha-D-Man-(1->6)]-beta-D-Man-(1->4)-beta-D-GlcNAc-(1->4)-alpha-D-GlcNAc-diphospho-di-trans,poly-cis-dolichol + a di-trans,poly-cis-dolichyl beta-D-glucosyl phosphate = a alpha-D-Glc-(1->2)-alpha-D-Glc-(1->3)-alpha-D-Glc-(1->3)-alpha-D-Man-(1->2)-alpha-D-Man-(1->2)-alpha-D-Man-(1->3)-[alpha-D-Man-(1->2)-alpha-D-Man-(1->3)-[alpha-D-Man-(1->2)-alpha-D-Man-(1->6)]-alpha-D-Man-(1->6)]-beta-D-Man-(1->4)-beta-D-GlcNAc-(1->4)-alpha-D-GlcNAc-diphospho-di-trans,poly-cis-dolichol + a di-trans,poly-cis-dolichyl phosphate + H(+) [RHEA:29543]
Member: ditrans,polycis-polyprenyl diphosphate synthase [(2E,6E)-farnesyl diphosphate specific] (EC 2.5.1.87). Genes: SETTUDRAFT_161290 (R0KE24)
  n isopentenyl diphosphate + (2E,6E)-farnesyl diphosphate = a di-trans,poly-cis-polyprenyl diphosphate + n diphosphate [RHEA:53008]
Member: dolichyl-phosphate-mannose--protein mannosyltransferase (EC 2.4.1.109). Genes: SETTUDRAFT_174190 (R0I7D7), SETTUDRAFT_158638 (R0IZM4), SETTUDRAFT_151589 (R0JYX4)
  a di-trans,poly-cis-dolichyl beta-D-mannosyl phosphate + L-threonyl-[protein] = 3-O-(alpha-D-mannosyl)-L-threonyl-[protein] + a di-trans,poly-cis-dolichyl phosphate + H(+) [RHEA:53396]
  a di-trans,poly-cis-dolichyl beta-D-mannosyl phosphate + L-seryl-[protein] = 3-O-(alpha-D-mannosyl)-L-seryl-[protein] + a di-trans,poly-cis-dolichyl phosphate + H(+) [RHEA:17377]
Member: mannosyl-oligosaccharide 1,2-alpha-mannosidase (EC 3.2.1.113). Genes: SETTUDRAFT_25422 (R0KB56)
  N(4)-(alpha-D-Man-(1->2)-alpha-D-Man-(1->2)-alpha-D-Man-(1->3)-[alpha-D-Man-(1->2)-alpha-D-Man-(1->3)-[alpha-D-Man-(1->2)-alpha-D-Man-(1->6)]-alpha-D-Man-(1->6)]-beta-D-Man-(1->4)-beta-D-GlcNAc-(1->4)-beta-D-GlcNAc)-L-asparaginyl-[protein] (N-glucan mannose isomer 9A1,2,3B1,2,3) + 4 H2O = N(4)-(alpha-D-Man-(1->3)-[alpha-D-Man-(1->3)-[alpha-D-Man-(1->6)]-alpha-D-Man-(1->6)]-beta-D-Man-(1->4)-beta-D-GlcNAc-(1->4)-beta-D-GlcNAc)-L-asparaginyl-[protein] (N-glucan mannose isomer 5A1,2) + 4 beta-D-mannose [RHEA:56008]
  N(4)-(alpha-D-Man-(1->2)-alpha-D-Man-(1->2)-alpha-D-Man-(1->3)-[alpha-D-Man-(1->3)-[alpha-D-Man-(1->2)-alpha-D-Man-(1->6)]-alpha-D-Man-(1->6)]-beta-D-Man-(1->4)-beta-D-GlcNAc-(1->4)-beta-D-GlcNAc)-L-asparaginyl-[protein] (N-glucan mannose isomer 8A1,2,3B1,3) + 3 H2O = N(4)-(alpha-D-Man-(1->3)-[alpha-D-Man-(1->3)-[alpha-D-Man-(1->6)]-alpha-D-Man-(1->6)]-beta-D-Man-(1->4)-beta-D-GlcNAc-(1->4)-beta-D-GlcNAc)-L-asparaginyl-[protein] (N-glucan mannose isomer 5A1,2) + 3 beta-D-mannose [RHEA:56028]
Member: mannosyl-oligosaccharide 1,2-alpha-mannosidase (EC 3.2.1.113). Genes: SETTUDRAFT_166263 (R0JX40), SETTUDRAFT_164245 (R0K2J0)
  N(4)-(alpha-D-Man-(1->2)-alpha-D-Man-(1->2)-alpha-D-Man-(1->3)-[alpha-D-Man-(1->3)-[alpha-D-Man-(1->2)-alpha-D-Man-(1->6)]-alpha-D-Man-(1->6)]-beta-D-Man-(1->4)-beta-D-GlcNAc-(1->4)-beta-D-GlcNAc)-L-asparaginyl-[protein] (N-glucan mannose isomer 8A1,2,3B1,3) + 3 H2O = N(4)-(alpha-D-Man-(1->3)-[alpha-D-Man-(1->3)-[alpha-D-Man-(1->6)]-alpha-D-Man-(1->6)]-beta-D-Man-(1->4)-beta-D-GlcNAc-(1->4)-beta-D-GlcNAc)-L-asparaginyl-[protein] (N-glucan mannose isomer 5A1,2) + 3 beta-D-mannose [RHEA:56028]
  N(4)-(alpha-D-Man-(1->2)-alpha-D-Man-(1->2)-alpha-D-Man-(1->3)-[alpha-D-Man-(1->2)-alpha-D-Man-(1->3)-[alpha-D-Man-(1->2)-alpha-D-Man-(1->6)]-alpha-D-Man-(1->6)]-beta-D-Man-(1->4)-beta-D-GlcNAc-(1->4)-beta-D-GlcNAc)-L-asparaginyl-[protein] (N-glucan mannose isomer 9A1,2,3B1,2,3) + 4 H2O = N(4)-(alpha-D-Man-(1->3)-[alpha-D-Man-(1->3)-[alpha-D-Man-(1->6)]-alpha-D-Man-(1->6)]-beta-D-Man-(1->4)-beta-D-GlcNAc-(1->4)-beta-D-GlcNAc)-L-asparaginyl-[protein] (N-glucan mannose isomer 5A1,2) + 4 beta-D-mannose [RHEA:56008]
Member: polyprenal reductase (EC 1.3.1.94). Genes: SETTUDRAFT_145957 (R0KBG8)
  a di-trans,poly-cis-dolichal + NADP(+) = a di-trans,poly-cis-polyprenal + NADPH + H(+) [RHEA:80727]
Other members. Genes: SETTUDRAFT_58079 (R0I7Y4), SETTUDRAFT_123686 (R0I850), SETTUDRAFT_95476 (R0IAZ6), SETTUDRAFT_120495 (R0IE60), SETTUDRAFT_176367 (R0IW10), SETTUDRAFT_103863 (R0IYW7), SETTUDRAFT_74773 (R0J5D0), SETTUDRAFT_165513 (R0JL40), SETTUDRAFT_94022 (R0JR53), SETTUDRAFT_172231 (R0JWK4), SETTUDRAFT_164208 (R0K2D8), SETTUDRAFT_137335 (R0K690), SETTUDRAFT_137906 (R0K717), SETTUDRAFT_91378 (R0K8T9), SETTUDRAFT_127350 (R0KA67), SETTUDRAFT_110043 (R0KAA5), SETTUDRAFT_162808 (R0KB00)
